Dca48192 targets (part 1 of 2)
Dianthus caryophyllus, PlantRegMap

Method: promoter scan with the factor's binding motif, no further support

Genes with the motif in their promoter (4443):
Dca27596 Dca31699 Dca24493 Dca17055 Dca18809 Dca50459 Dca12452 Dca29039 Dca51622 Dca38211 Dca13214 Dca13023 Dca18355 Dca26903 Dca28498 Dca9316 Dca57417 Dca59844 Dca45541 Dca37872 Dca28147 Dca49315 Dca22777 Dca46709 Dca6572
Dca15131 Dca25817 Dca33293 Dca20479 Dca25324 Dca10839 Dca8656 Dca22954 Dca45657 Dca1064 Dca5865 Dca32269 Dca20891 Dca94 Dca27023 Dca13955 Dca37629 Dca214 Dca17073 Dca11543 Dca2889 Dca22100 Dca42366 Dca55093 Dca40218
Dca5330 Dca111 Dca17949 Dca30448 Dca2355 Dca8480 Dca25573 Dca60095 Dca18093 Dca947 Dca410 Dca59505 Dca71 Dca12142 Dca55118 Dca278 Dca16570 Dca41118 Dca41043 Dca18549 Dca16205 Dca23052 Dca21801 Dca34237 Dca42534
Dca13180 Dca3310 Dca14979 Dca29803 Dca16002 Dca54551 Dca28565 Dca42077 Dca21959 Dca4831 Dca46868 Dca21036 Dca44345 Dca461 Dca28499 Dca9306 Dca39014 Dca34093 Dca41830 Dca43277 Dca39613 Dca15940 Dca18321 Dca4336 Dca22545
Dca21481 Dca52973 Dca6733 Dca2793 Dca12423 Dca443 Dca30495 Dca36168 Dca19176 Dca24143 Dca3836 Dca5846 Dca59862 Dca62108 Dca59712 Dca58537 Dca54640 Dca60070 Dca50345 Dca30531 Dca5338 Dca37467 Dca20174 Dca29649 Dca34630
Dca35602 Dca41826 Dca56124 Dca5896 Dca34990 Dca41122 Dca31075 Dca10817 Dca47734 Dca54017 Dca7561 Dca55471 Dca45015 Dca23395 Dca31575 Dca9444 Dca44936 Dca60255 Dca17302 Dca4066 Dca57701 Dca21759 Dca23821 Dca25214 Dca53410
Dca44707 Dca61363 Dca17784 Dca19216 Dca48871 Dca11222 Dca53336 Dca25579 Dca3016 Dca11964 Dca7067 Dca8111 Dca28330 Dca29706 Dca18219 Dca21200 Dca32856 Dca43209 Dca21385 Dca49064 Dca12822 Dca51322 Dca61320 Dca21105 Dca23444
Dca60783 Dca44486 Dca46922 Dca53816 Dca48044 Dca22874 Dca44674 Dca56822 Dca31618 Dca59997 Dca1292 Dca52787 Dca17061 Dca31737 Dca35083 Dca54032 Dca35697 Dca27382 Dca1717 Dca35284 Dca15487 Dca22938 Dca42637 Dca49692 Dca36790
Dca41101 Dca17134 Dca22754 Dca57559 Dca33653 Dca26203 Dca42961 Dca47613 Dca45612 Dca31867 Dca3021 Dca21643 Dca18825 Dca22561 Dca10971 Dca7900 Dca41906 Dca32403 Dca19226 Dca32199 Dca33783 Dca32792 Dca30894 Dca16470 Dca50093
Dca8332 Dca51249 Dca24771 Dca55427 Dca35620 Dca21465 Dca30763 Dca10978 Dca1310 Dca6743 Dca19660 Dca38115 Dca40313 Dca48660 Dca49517 Dca54074 Dca8999 Dca51790 Dca42151 Dca20036 Dca24760 Dca26955 Dca46181 Dca60435 Dca53877
Dca60775 Dca16796 Dca43845 Dca28878 Dca46325 Dca32574 Dca56681 Dca46276 Dca45418 Dca16504 Dca6138 Dca53770 Dca60165 Dca51858 Dca6682 Dca57266 Dca61169 Dca14284 Dca15482 Dca18359 Dca13416 Dca38992 Dca50400 Dca3893 Dca28157
Dca32940 Dca38515 Dca21595 Dca31181 Dca359 Dca23817 Dca8539 Dca16078 Dca34069 Dca57281 Dca42305 Dca4649 Dca23270 Dca30265 Dca13862 Dca44145 Dca26307 Dca44867 Dca46614 Dca47084 Dca26764 Dca5700 Dca17347 Dca51028 Dca19215
Dca36146 Dca53990 Dca12052 Dca22325 Dca9955 Dca23129 Dca12706 Dca46178 Dca39704 Dca7484 Dca41538 Dca6162 Dca18592 Dca33849 Dca15729 Dca52613 Dca37889 Dca18398 Dca26197 Dca51228 Dca50930 Dca19567 Dca49601 Dca15489 Dca55812
Dca1419 Dca51290 Dca19790 Dca3327 Dca36016 Dca857 Dca10709 Dca52596 Dca16390 Dca9585 Dca14671 Dca47674 Dca26297 Dca59732 Dca6171 Dca41158 Dca11341 Dca20741 Dca12388 Dca35705 Dca42043 Dca50638 Dca30371 Dca51398 Dca19263
Dca6116 Dca24823 Dca2359 Dca17113 Dca12531 Dca2705 Dca38460 Dca27417 Dca31522 Dca31448 Dca14690 Dca30384 Dca56661 Dca4860 Dca12364 Dca33299 Dca46180 Dca13503 Dca10829 Dca12921 Dca19963 Dca50353 Dca34025 Dca4214 Dca42632
Dca9107 Dca664 Dca26570 Dca23728 Dca5042 Dca21871 Dca55748 Dca27642 Dca60127 Dca21478 Dca40896 Dca13693 Dca54106 Dca54420 Dca6433 Dca51056 Dca30641 Dca62375 Dca41152 Dca15805 Dca40882 Dca40693 Dca31504 Dca55173 Dca51706
Dca16520 Dca20907 Dca9913 Dca17449 Dca52473 Dca13345 Dca16442 Dca44404 Dca24515 Dca59062 Dca55117 Dca30762 Dca1296 Dca44647 Dca37507 Dca14927 Dca40599 Dca7443 Dca16456 Dca47313 Dca16049 Dca61550 Dca30897 Dca23171 Dca5069
Dca47348 Dca47013 Dca1502 Dca249 Dca51362 Dca45371 Dca50613 Dca21856 Dca62119 Dca60433 Dca6975 Dca33232 Dca48595 Dca25689 Dca13837 Dca8494 Dca47722 Dca21188 Dca21468 Dca60875 Dca61753 Dca19369 Dca692 Dca60715 Dca54053
Dca57241 Dca23621 Dca49526 Dca28178 Dca53115 Dca57908 Dca41731 Dca11811 Dca37277 Dca50114 Dca54081 Dca38802 Dca1475 Dca57387 Dca12104 Dca19195 Dca55419 Dca30109 Dca22126 Dca43771 Dca34094 Dca7161 Dca40643 Dca8761 Dca28582
Dca45201 Dca21261 Dca56201 Dca60093 Dca56893 Dca59915 Dca35414 Dca21077 Dca61739 Dca12395 Dca54606 Dca61771 Dca40342 Dca55960 Dca30290 Dca24872 Dca46992 Dca36142 Dca31742 Dca47714 Dca55715 Dca27144 Dca53607 Dca625 Dca3623
Dca60440 Dca3998 Dca428 Dca17686 Dca30093 Dca36319 Dca24133 Dca37918 Dca46612 Dca34434 Dca15609 Dca38073 Dca37968 Dca46223 Dca17497 Dca59847 Dca26741 Dca29289 Dca48569 Dca15126 Dca4748 Dca1856 Dca32198 Dca54848 Dca62317
Dca36754 Dca14017 Dca41403 Dca19071 Dca58417 Dca871 Dca5962 Dca47721 Dca45942 Dca48896 Dca17429 Dca9697 Dca19311 Dca22792 Dca55440 Dca36514 Dca36148 Dca28589 Dca3426 Dca59400 Dca33297 Dca19920 Dca26818 Dca31951 Dca28861
Dca53580 Dca23424 Dca58421 Dca12893 Dca10143 Dca22149 Dca34505 Dca13546 Dca21372 Dca27887 Dca39976 Dca37603 Dca34494 Dca5166 Dca38418 Dca52376 Dca227 Dca13630 Dca10642 Dca41682 Dca28949 Dca53813 Dca9589 Dca5979 Dca41880
Dca30659 Dca25323 Dca42608 Dca6464 Dca15969 Dca7113 Dca61465 Dca56814 Dca38274 Dca6266 Dca39483 Dca42017 Dca38292 Dca14968 Dca52071 Dca18266 Dca51340 Dca27742 Dca26927 Dca10135 Dca27084 Dca3030 Dca43762 Dca23871 Dca1972
Dca56208 Dca22524 Dca58534 Dca21744 Dca44821 Dca30202 Dca45856 Dca27715 Dca10051 Dca49679 Dca36442 Dca30005 Dca37864 Dca46538 Dca29038 Dca16538 Dca33329 Dca55235 Dca60364 Dca1444 Dca13568 Dca17751 Dca16335 Dca27972 Dca62420
Dca42486 Dca40089 Dca27963 Dca11632 Dca16340 Dca2790 Dca427 Dca32778 Dca30502 Dca15807 Dca16140 Dca25553 Dca53930 Dca56617 Dca53036 Dca51837 Dca31186 Dca37799 Dca50083 Dca30996 Dca44745 Dca35066 Dca28174 Dca9562 Dca4136
Dca2877 Dca34118 Dca38726 Dca13374 Dca57884 Dca8505 Dca53003 Dca5243 Dca50004 Dca19595 Dca42144 Dca40549 Dca16366 Dca26946 Dca53988 Dca7144 Dca39174 Dca12770 Dca41704 Dca59204 Dca51499 Dca43516 Dca23042 Dca41879 Dca5869
Dca51763 Dca45012 Dca49906 Dca38993 Dca62272 Dca24538 Dca40437 Dca8687 Dca57431 Dca44356 Dca49197 Dca62012 Dca29976 Dca61079 Dca37202 Dca19104 Dca16006 Dca12917 Dca28584 Dca56862 Dca8017 Dca6500 Dca60240 Dca49695 Dca22526
Dca36166 Dca19228 Dca51691 Dca47657 Dca36289 Dca45178 Dca50420 Dca39573 Dca30983 Dca49896 Dca19196 Dca49786 Dca58855 Dca17374 Dca20864 Dca49941 Dca56539 Dca7645 Dca19299 Dca20676 Dca40481 Dca37767 Dca32039 Dca29523 Dca17237
Dca60816 Dca58331 Dca56100 Dca54671 Dca36256 Dca14173 Dca40914 Dca34397 Dca22268 Dca38187 Dca17682 Dca47648 Dca45136 Dca6366 Dca48981 Dca41319 Dca6529 Dca2455 Dca20359 Dca24032 Dca11952 Dca45932 Dca30663 Dca55295 Dca56777
Dca58356 Dca45205 Dca23951 Dca62467 Dca49605 Dca44429 Dca39090 Dca49153 Dca19809 Dca51788 Dca13692 Dca38180 Dca52254 Dca61829 Dca4929 Dca39630 Dca15850 Dca51742 Dca13774 Dca54987 Dca61634 Dca60280 Dca31177 Dca52849 Dca38440
Dca20882 Dca6589 Dca42894 Dca29974 Dca43879 Dca3359 Dca10812 Dca49802 Dca29364 Dca51490 Dca30661 Dca7390 Dca15863 Dca59295 Dca46514 Dca17992 Dca23034 Dca48491 Dca5073 Dca1649 Dca9054 Dca44554 Dca19928 Dca888 Dca14931
Dca19854 Dca31208 Dca16795 Dca28985 Dca54068 Dca11043 Dca53788 Dca44853 Dca14971 Dca25166 Dca18295 Dca5268 Dca41283 Dca50836 Dca42321 Dca13507 Dca57722 Dca2356 Dca51812 Dca12272 Dca51001 Dca43796 Dca34684 Dca32538 Dca36596
Dca53092 Dca38727 Dca52987 Dca61847 Dca48154 Dca42763 Dca39657 Dca27257 Dca24750 Dca15922 Dca54359 Dca48738 Dca13937 Dca52034 Dca17790 Dca43104 Dca47200 Dca31955 Dca14880 Dca58273 Dca36125 Dca26448 Dca19137 Dca31809 Dca27394
Dca56632 Dca30589 Dca36569 Dca23366 Dca13498 Dca20799 Dca34235 Dca38281 Dca43812 Dca18411 Dca51826 Dca19236 Dca35909 Dca60125 Dca26978 Dca39294 Dca44824 Dca141 Dca14368 Dca32436 Dca56973 Dca42039 Dca48564 Dca28863 Dca5327
Dca17827 Dca4076 Dca57848 Dca6403 Dca46548 Dca14631 Dca7843 Dca25597 Dca89 Dca2761 Dca45108 Dca53382 Dca13134 Dca33790 Dca1906 Dca502 Dca58163 Dca50395 Dca22593 Dca34276 Dca24050 Dca57276 Dca28748 Dca8918 Dca40092
Dca42768 Dca17386 Dca19192 Dca55220 Dca53431 Dca51846 Dca45764 Dca12074 Dca8684 Dca10946 Dca39343 Dca45970 Dca31615 Dca47508 Dca36698 Dca46240 Dca48553 Dca40480 Dca60976 Dca54928 Dca39226 Dca22520 Dca44731 Dca7288 Dca24821
Dca5647 Dca49265 Dca9716 Dca31610 Dca60154 Dca45072 Dca31285 Dca51807 Dca37188 Dca29829 Dca11273 Dca43021 Dca4842 Dca23710 Dca42384 Dca7595 Dca8959 Dca35436 Dca12463 Dca37980 Dca41279 Dca22973 Dca10481 Dca9303 Dca18685
Dca16513 Dca32825 Dca41350 Dca62298 Dca2900 Dca52803 Dca45728 Dca92 Dca50779 Dca48409 Dca22453 Dca18134 Dca16004 Dca13093 Dca49455 Dca34021 Dca32386 Dca52029 Dca4569 Dca9742 Dca24312 Dca27845 Dca39077 Dca59075 Dca42273
Dca31707 Dca11999 Dca43991 Dca49812 Dca40769 Dca14254 Dca44504 Dca11156 Dca10589 Dca9989 Dca22601 Dca10880 Dca49968 Dca26828 Dca44256 Dca26361 Dca35096 Dca37227 Dca13459 Dca11940 Dca58981 Dca15810 Dca10577 Dca26057 Dca5684
Dca52996 Dca8663 Dca36659 Dca25801 Dca58094 Dca30909 Dca18136 Dca52156 Dca7768 Dca54255 Dca36369 Dca17592 Dca59355 Dca39092 Dca49320 Dca33797 Dca61375 Dca51867 Dca56633 Dca29751 Dca7221 Dca15566 Dca58703 Dca30461 Dca30919
Dca873 Dca13860 Dca21192 Dca54680 Dca51602 Dca8921 Dca4921 Dca37078 Dca43489 Dca24544 Dca13462 Dca37425 Dca44679 Dca12487 Dca34818 Dca22636 Dca47125 Dca1222 Dca27683 Dca32605 Dca54286 Dca2454 Dca30927 Dca54529 Dca39068
Dca7827 Dca42885 Dca55717 Dca33439 Dca49180 Dca36427 Dca32815 Dca20130 Dca36870 Dca32695 Dca57404 Dca51970 Dca28136 Dca46907 Dca12397 Dca43252 Dca42014 Dca16765 Dca42693 Dca25516 Dca16047 Dca6502 Dca24956 Dca4252 Dca31980
Dca33913 Dca50651 Dca40227 Dca19565 Dca7750 Dca23529 Dca1768 Dca28253 Dca18428 Dca30695 Dca62174 Dca34391 Dca5070 Dca2437 Dca1635 Dca45425 Dca8314 Dca34067 Dca26030 Dca36881 Dca9133 Dca34574 Dca47345 Dca37819 Dca39029
Dca40961 Dca15181 Dca36859 Dca28679 Dca32879 Dca42496 Dca7451 Dca42954 Dca51859 Dca27612 Dca41365 Dca57157 Dca39517 Dca16320 Dca10867 Dca30878 Dca41506 Dca35291 Dca43267 Dca50064 Dca43174 Dca44354 Dca57089 Dca16808 Dca24300
Dca51258 Dca19419 Dca59186 Dca225 Dca23313 Dca20179 Dca42172 Dca46125 Dca31512 Dca30117 Dca31004 Dca9409 Dca25205 Dca62297 Dca651 Dca44846 Dca21758 Dca8702 Dca17334 Dca4078 Dca4659 Dca42895 Dca34833 Dca47090 Dca57755
Dca58211 Dca61267 Dca53093 Dca32152 Dca43065 Dca14109 Dca51547 Dca13195 Dca23041 Dca4263 Dca58671 Dca32439 Dca28418 Dca56826 Dca58719 Dca19786 Dca61441 Dca24912 Dca50096 Dca59314 Dca6260 Dca45795 Dca32691 Dca35011 Dca12296
Dca62346 Dca40770 Dca42751 Dca15004 Dca52656 Dca18590 Dca1664 Dca56781 Dca5918 Dca4612 Dca46999 Dca32804 Dca20240 Dca23399 Dca19193 Dca32632 Dca17510 Dca10227 Dca24495 Dca56558 Dca55153 Dca57502 Dca4882 Dca23370 Dca39313
Dca9302 Dca46226 Dca59846 Dca46411 Dca52767 Dca61673 Dca51917 Dca25492 Dca41817 Dca54051 Dca52886 Dca15809 Dca61261 Dca48295 Dca48036 Dca44854 Dca42709 Dca36917 Dca52046 Dca13002 Dca44797 Dca7182 Dca33539 Dca30030 Dca39357
Dca62399 Dca29758 Dca15483 Dca55763 Dca20782 Dca10311 Dca21896 Dca16847 Dca31593 Dca24734 Dca23666 Dca6211 Dca1013 Dca65 Dca41772 Dca12189 Dca29750 Dca24727 Dca40702 Dca28785 Dca36238 Dca18052 Dca20574 Dca40388 Dca15243
Dca5786 Dca6040 Dca15833 Dca53178 Dca15145 Dca26951 Dca52683 Dca17051 Dca45595 Dca7413 Dca56810 Dca43018 Dca9106 Dca18959 Dca472 Dca40119 Dca49616 Dca55621 Dca56097 Dca19776 Dca19769 Dca1397 Dca39736 Dca8438 Dca30639
Dca50890 Dca58206 Dca352 Dca39239 Dca47018 Dca2628 Dca52695 Dca23245 Dca10947 Dca48296 Dca19380 Dca14124 Dca17515 Dca2639 Dca53982 Dca14582 Dca18118 Dca54149 Dca53785 Dca12618 Dca28717 Dca58208 Dca830 Dca53122 Dca35133
Dca44347 Dca16194 Dca8898 Dca34745 Dca15626 Dca422 Dca62040 Dca10768 Dca38406 Dca55263 Dca46892 Dca24834 Dca6787 Dca32554 Dca545 Dca3463 Dca4394 Dca41093 Dca32173 Dca28947 Dca39441 Dca16539 Dca18781 Dca24506 Dca20294
Dca41170 Dca2456 Dca40310 Dca30907 Dca31906 Dca10295 Dca14513 Dca60180 Dca50012 Dca22608 Dca25028 Dca36253 Dca44084 Dca30904 Dca16949 Dca58893 Dca59150 Dca45987 Dca4753 Dca20883 Dca55348 Dca1439 Dca58194 Dca47931 Dca34582
Dca17023 Dca35586 Dca8741 Dca58391 Dca36179 Dca52346 Dca25555 Dca32565 Dca22865 Dca51288 Dca18819 Dca40239 Dca45545 Dca36693 Dca13101 Dca24941 Dca3864 Dca11715 Dca38939 Dca6106 Dca9037 Dca42613 Dca12966 Dca6799 Dca58978
Dca46017 Dca38398 Dca4316 Dca41019 Dca23866 Dca12490 Dca30895 Dca27693 Dca23464 Dca38325 Dca41850 Dca53113 Dca5989 Dca45758 Dca15204 Dca16245 Dca23833 Dca31473 Dca12453 Dca25488 Dca296 Dca60415 Dca47021 Dca20506 Dca54658
Dca1814 Dca33938 Dca48888 Dca62150 Dca22231 Dca11879 Dca8188 Dca47688 Dca30876 Dca51922 Dca3122 Dca59205 Dca25755 Dca18506 Dca1937 Dca40762 Dca12137 Dca54194 Dca40638 Dca8097 Dca19289 Dca36863 Dca17548 Dca40582 Dca22706
Dca25499 Dca11429 Dca45762 Dca44002 Dca38943 Dca60437 Dca39273 Dca32641 Dca50393 Dca16266 Dca39422 Dca15484 Dca4918 Dca21501 Dca14149 Dca29338 Dca42577 Dca52450 Dca15543 Dca16258 Dca43041 Dca7676 Dca57061 Dca24916 Dca34142
Dca7213 Dca55064 Dca41714 Dca4114 Dca43487 Dca50869 Dca24041 Dca5661 Dca10344 Dca38016 Dca37334 Dca54929 Dca51418 Dca13525 Dca9299 Dca48413 Dca50249 Dca26725 Dca26592 Dca28942 Dca105 Dca3899 Dca56267 Dca28591 Dca22311
Dca52569 Dca12874 Dca7941 Dca982 Dca40500 Dca25942 Dca831 Dca35700 Dca31825 Dca13188 Dca53271 Dca51971 Dca33869 Dca61249 Dca5434 Dca19209 Dca57421 Dca51071 Dca17867 Dca46732 Dca33883 Dca20361 Dca17376 Dca206 Dca49938
Dca42769 Dca56156 Dca20623 Dca12171 Dca24010 Dca59451 Dca49612 Dca28674 Dca21693 Dca49956 Dca9022 Dca45266 Dca48969 Dca54872 Dca10105 Dca3340 Dca55740 Dca32929 Dca12767 Dca48674 Dca38720 Dca49719 Dca16906 Dca61936 Dca54240
Dca35572 Dca38247 Dca43410 Dca11958 Dca14970 Dca44401 Dca60208 Dca48676 Dca43648 Dca31520 Dca43215 Dca55343 Dca23440 Dca41047 Dca42045 Dca2660 Dca17431 Dca62216 Dca29515 Dca2462 Dca52944 Dca47684 Dca56566 Dca2404 Dca27599
Dca12763 Dca23221 Dca9756 Dca204 Dca3332 Dca39193 Dca37400 Dca16973 Dca20055 Dca38231 Dca21670 Dca25875 Dca59611 Dca51556 Dca15499 Dca31348 Dca24456 Dca37814 Dca61061 Dca53974 Dca53228 Dca46445 Dca24736 Dca43884 Dca53973
Dca44874 Dca60569 Dca57292 Dca53591 Dca8674 Dca37038 Dca29548 Dca61158 Dca58306 Dca52931 Dca11612 Dca46398 Dca3792 Dca44164 Dca24649 Dca62435 Dca22417 Dca22035 Dca12710 Dca3125 Dca60824 Dca23934 Dca44906 Dca28507 Dca33414
Dca60428 Dca57554 Dca5550 Dca62407 Dca11105 Dca21592 Dca3631 Dca59411 Dca46701 Dca46426 Dca10950 Dca1891 Dca41051 Dca43154 Dca49543 Dca44521 Dca2027 Dca18153 Dca34493 Dca39631 Dca12621 Dca29281 Dca30096 Dca7515 Dca23839
Dca10088 Dca33815 Dca25210 Dca37555 Dca15288 Dca192 Dca36801 Dca21932 Dca13292 Dca22733 Dca25095 Dca54935 Dca61266 Dca45226 Dca19913 Dca46813 Dca34879 Dca54687 Dca19150 Dca3726 Dca22609 Dca46693 Dca19729 Dca32 Dca48722
Dca54023 Dca12807 Dca46611 Dca40424 Dca10923 Dca59381 Dca31608 Dca330 Dca16602 Dca49210 Dca32701 Dca19400 Dca37426 Dca6841 Dca3921 Dca115 Dca62053 Dca16212 Dca51698 Dca32898 Dca18176 Dca48408 Dca59181 Dca4240 Dca5709
Dca9553 Dca49799 Dca11835 Dca16733 Dca3211 Dca49311 Dca38683 Dca40286 Dca41155 Dca40850 Dca17614 Dca16336 Dca10852 Dca3923 Dca35547 Dca25252 Dca38964 Dca17561 Dca28043 Dca29415 Dca7631 Dca15490 Dca13425 Dca18814 Dca54330
Dca15112 Dca3414 Dca52057 Dca38982 Dca17310 Dca5751 Dca39346 Dca22972 Dca24309 Dca13510 Dca37622 Dca46815 Dca49579 Dca26547 Dca28220 Dca46659 Dca26441 Dca37705 Dca26180 Dca2870 Dca3728 Dca38173 Dca13269 Dca57969 Dca60118
Dca5599 Dca27323 Dca55423 Dca42614 Dca12936 Dca17674 Dca33821 Dca20597 Dca59178 Dca28479 Dca53319 Dca42456 Dca27906 Dca17659 Dca28654 Dca45040 Dca8706 Dca24526 Dca20189 Dca57588 Dca11514 Dca29480 Dca7066 Dca54355 Dca49865
Dca3692 Dca6093 Dca50812 Dca1480 Dca1992 Dca41893 Dca59373 Dca58841 Dca9132 Dca44241 Dca53856 Dca35702 Dca41030 Dca14153 Dca36710 Dca53263 Dca8703 Dca12439 Dca51653 Dca48996 Dca40574 Dca24081 Dca19618 Dca58422 Dca21482
Dca44214 Dca21224 Dca58359 Dca41489 Dca23721 Dca9244 Dca49276 Dca50905 Dca24790 Dca15384 Dca61636 Dca43161 Dca42034 Dca34169 Dca16332 Dca48864 Dca47202 Dca12801 Dca17236 Dca13997 Dca21515 Dca15794 Dca4159 Dca244 Dca56107
Dca25060 Dca5500 Dca19546 Dca47752 Dca32209 Dca14521 Dca11558 Dca36207 Dca4467 Dca50404 Dca30424 Dca20810 Dca53163 Dca667 Dca52708 Dca19251 Dca34281 Dca45806 Dca17259 Dca41631 Dca14338 Dca25664 Dca56172 Dca30131 Dca32021
Dca10559 Dca38981 Dca25270 Dca42695 Dca19959 Dca60954 Dca7649 Dca33798 Dca1388 Dca34815 Dca34666 Dca27263 Dca29097 Dca48116 Dca4713 Dca37914 Dca18418 Dca5663 Dca34431 Dca60918 Dca5164 Dca26170 Dca20400 Dca43838 Dca29033
Dca49532 Dca60441 Dca48477 Dca32260 Dca54284 Dca26751 Dca36305 Dca6808 Dca30118 Dca62475 Dca30066 Dca36996 Dca96 Dca4302 Dca47006 Dca28060 Dca15485 Dca8164 Dca45915 Dca54287 Dca17979 Dca19797 Dca47364 Dca27697 Dca25897
Dca6125 Dca37120 Dca6750 Dca24069 Dca59760 Dca19439 Dca32674 Dca48621 Dca57637 Dca15621 Dca55127 Dca46941 Dca42656 Dca43355 Dca17954 Dca36298 Dca60111 Dca49408 Dca37348 Dca32081 Dca25391 Dca35344 Dca15937 Dca28210 Dca25041
Dca44637 Dca33811 Dca39328 Dca48803 Dca11638 Dca32841 Dca39610 Dca50524 Dca1655 Dca19632 Dca59432 Dca26769 Dca58730 Dca37566 Dca43828 Dca53265 Dca53550 Dca56770 Dca27789 Dca26187 Dca6169 Dca32568 Dca55433 Dca20171 Dca30902
Dca13160 Dca42989 Dca47552 Dca35250 Dca58934 Dca37930 Dca37440 Dca22833 Dca11727 Dca40098 Dca53392 Dca9625 Dca10191 Dca30609 Dca33389 Dca51157 Dca25428 Dca8463 Dca23558 Dca26531 Dca2020 Dca9470 Dca53666 Dca25810 Dca39534
Dca41957 Dca58631 Dca11614 Dca62163 Dca13348 Dca7008 Dca49998 Dca3683 Dca860 Dca43286 Dca26067 Dca38680 Dca18710 Dca9309 Dca1178 Dca50168 Dca8535 Dca25185 Dca62548 Dca15806 Dca33393 Dca35894 Dca62423 Dca10256 Dca28284
Dca5399 Dca10388 Dca44686 Dca7555 Dca5954 Dca45196 Dca52327 Dca44304 Dca38835 Dca37593 Dca24754 Dca24352 Dca5787 Dca34050 Dca25782 Dca24683 Dca52469 Dca51192 Dca32460 Dca60647 Dca404 Dca61538 Dca4352 Dca37568 Dca10090
Dca58654 Dca34739 Dca1907 Dca38753 Dca42465 Dca8212 Dca49059 Dca28652 Dca47437 Dca5981 Dca23515 Dca58825 Dca29913 Dca31281 Dca3341 Dca59109 Dca47403 Dca3082 Dca60846 Dca25051 Dca28277 Dca17349 Dca22031 Dca12436 Dca61064
Dca10982 Dca1391 Dca43311 Dca48141 Dca38716 Dca13998 Dca12004 Dca47564 Dca30168 Dca62553 Dca17171 Dca60828 Dca11942 Dca11861 Dca43530 Dca53967 Dca42852 Dca306 Dca3189 Dca30006 Dca48384 Dca7580 Dca24132 Dca49246 Dca55787
Dca29752 Dca58960 Dca60157 Dca19736 Dca54248 Dca45796 Dca49511 Dca61789 Dca55899 Dca10170 Dca57602 Dca22763 Dca56695 Dca11264 Dca23925 Dca54996 Dca58047 Dca48510 Dca55786 Dca53698 Dca24780 Dca32577 Dca44303 Dca38965 Dca820
Dca34992 Dca19829 Dca17091 Dca15066 Dca5366 Dca1059 Dca15587 Dca23685 Dca11295 Dca23792 Dca24271 Dca19302 Dca29197 Dca46977 Dca49907 Dca54451 Dca48554 Dca2067 Dca44456 Dca61604 Dca58207 Dca31617 Dca49992 Dca27739 Dca34511
Dca30072 Dca30555 Dca54131 Dca43797 Dca12513 Dca18648 Dca40866 Dca21386 Dca27016 Dca8696 Dca5623 Dca5622 Dca7116 Dca51248 Dca20092 Dca58198 Dca32122 Dca37636 Dca52496 Dca44310 Dca39317 Dca61561 Dca55376 Dca12567 Dca41781
Dca7441 Dca53360 Dca37184 Dca48365 Dca5772 Dca18783 Dca14679 Dca20885 Dca127 Dca9205 Dca55843 Dca40630 Dca30942 Dca24698 Dca29648 Dca42188 Dca53193 Dca55379 Dca15907 Dca51 Dca12511 Dca14989 Dca33871 Dca27825 Dca31087
Dca42162 Dca1198 Dca45094 Dca30031 Dca120 Dca25757 Dca2779 Dca13338 Dca40935 Dca36642 Dca49642 Dca2731 Dca17412 Dca31850 Dca56141 Dca33179 Dca39110 Dca28576 Dca51379 Dca43994 Dca40519 Dca55973 Dca56652 Dca57567 Dca2262
Dca14905 Dca61764 Dca27421 Dca25960 Dca46673 Dca52930 Dca48882 Dca56051 Dca55199 Dca61963 Dca30162 Dca7403 Dca24552 Dca61643 Dca14707 Dca46454 Dca38719 Dca3117 Dca42777 Dca49118 Dca52969 Dca27125 Dca28335 Dca43194 Dca5796
Dca54930 Dca45576 Dca61403 Dca22884 Dca21006 Dca21710 Dca46485 Dca11617 Dca36637 Dca47619 Dca26854 Dca35071 Dca36529 Dca16054 Dca37837 Dca41643 Dca33706 Dca34323 Dca34872 Dca29302 Dca54476 Dca32457 Dca31605 Dca492 Dca32698
